Type IV secretion system in Geoalkalibacter subterraneus Red1

Genome GCF_000827125.1 (Thermodesulfobacteriota); 2 of 18 orthologous groups present.

- VirD4, Type IV secretion/DNA transfer system ATPase VirD4/TraG/TraD (COG3505): GSUB_RS16575 (WP_052465103.1, 609 aa)
- TraF, Type IV secretion/DNA transfer system protease TraF (COG4959): GSUB_RS16625 (WP_084212234.1, 162 aa)
Not found in this genome: VirB1 (COG6031), VirB2 (COG3838), VirB3 (COG3702), VirB4 (COG3451), VirB5 (COG6032), VirB6 (COG3704), VirB7 (COG6033), VirB8 (COG3736), VirB9 (COG3504), VirB10 (COG2948), VirB11 (COG0630), VirD2 (COG3843), VirJ (COG3946), TrbD (COG5268), TrbF (COG3701), TrbL (COG3846)
